Nitrogen metabolism in Marinobacter lipolyticus SM19
Subsystem of EMBL GEMs Marinobacter lipolyticus SM19, a genome-scale metabolic model of Marinobacter lipolyticus SM19. It holds 6 reactions and 6 genes.
The model file names no subsystems; reactions are grouped by the subsystem or pathway that their identifiers have in BiGG, VMH, KEGG or MetaCyc, so a group may be only a fragment of its pathway.

reaction | equation | compartment | EC | gene rule | PMID
AGMDA: Agmatine deaminase | Agmatine + H2O => H+ + Ammonium + N-Carbamoylputrescine | cytosol | 3.5.3.12 | WP_082446113.1 | -
CBPAH: N-carbamoylputrescine amidohydrolase | 2 H+ + 2 H2O + N-Carbamoylputrescine => Bicarbonate + Ammonium + Putrescine | cytosol | - | WP_012137753.1 | -
CYNTAH: Cyanate aminohydrolase | Cyanate + 3 H+ + Bicarbonate => 2 CO2 + Ammonium | cytosol | 4.2.1.104 | WP_012138527.1 | -
GLYCL_2: GLYCL 2 | CO2 + 5,10-Methylenetetrahydrofolate + Nicotinamide adenine dinucleotide - reduced + Ammonium => Glycine + Nicotinamide adenine dinucleotide + 5,6,7,8-Tetrahydrofolate | cytosol | 2.1.2.10 | WP_012136530.1 | -
H2CO3D: Carboxylic acid dissociation | CO2 + H2O <=> Carbonic acid | cytosol | - | WP_012136903.1 | -
NAR_syn: Ferredoxin-nitrate reductase | 2 H+ + Nitrate + 2 Reduced ferredoxin => H2O + Nitrite + 2 Oxidized ferredoxin | cytosol | 1.7.7.2 | WP_036191325.1 | -